# Protein translocation > chloroplast > outer envelope TOC translocation system > preprotein receptor (Toc64-III)

Organism: Secale cereale
Source: MapMan bin assignment (PLAZA 5.0)

Genes assigned to this bin (1):
- GWHGASIY018342

Identifier: 23.1.2.4
Parent bin: Protein translocation > chloroplast > outer envelope TOC translocation system
